Target: Bbip1
Organism: Rattus norvegicus (translated from human by orthology)
Evidence: text mining, prediction, high-throughput screens or automatic expansion of pathway diagrams; not curated as such by hand
Identifier: A0A0G2JT03

Text-mined or predicted regulation:
1. Transcription factors without a cited paper, each regulates transcription of Bbip1: E2f4, Esr1, Fos, Foxa1, Foxp1, Gata3, Spi1, Tfap2c [PAZAR, DoRothEA confidence D]; Elk1, Sp2 [ReMap, DoRothEA confidence D]